Organism: Eoetvoesiella caeni. Proteins placed by automatic annotation (unreviewed entries).

Sub-pathway: formate from formaldehyde (glutathione route)
Step 1 of 3: S-(hydroxymethyl)glutathione synthase (EC 4.4.1.22). Genes: gfa (DFR37_102455, A0A366HHM9)
  S-(hydroxymethyl)glutathione = glutathione + formaldehyde [RHEA:22488]

Pathway: formaldehyde degradation (one-carbon metabolism) in Eoetvoesiella caeni.
